A KEGG organism pathway
Organism: Staphylococcus haemolyticus JCSC1435 (Prokaryotes > Bacteria > Bacilli > Staphylococcus)
Projected from a reference pathway through KEGG orthologs, so not all of it need apply to this organism.

Genes:
* unnamed protein product (SH0327): hypothetical protein, similar to preprotein translocase SecY [K03076]
* secY (SH0822): preprotein translocase SecY subunit [K03076]
* secE (SH2474): preprotein translocase subunit SecE [K03073]
* secG (SH2107): hypothetical protein, similar to preprotein translocase subunit SecG [K03075]
* secDF (SH1284): protein-export membrane protein SecDF [K12257]
* unnamed protein product (SH1283): hypothetical protein, similar to protein translocase subunit YajC [K03210]
* unnamed protein product (SH0619): lipoprotein precursor homolog [K03217]
* SH0944: lipoprotein precursor [K03217]
* secA (SH2138): preprotein translocase SecA subunit [K03070; EC 7.4.2.8]
* unnamed protein product (SH0331): preprotein translocase secA homologue [K03070; EC 7.4.2.8]
* ffh (SH1677): signal recognition particle homolog [K03106; EC 3.6.5.4]
* unnamed protein product (SH1679): signal recognition particle and cell-dovision protein FtsY homolog [K03110]
* SH0111: arsenical pump-driving ATPase [K01551; EC 7.3.2.7, 7.3.-.-]
* unnamed protein product (SH0688): similar to unknown protein [K03116]
* unnamed protein product (SH0687): similar to unknown protein [K03118]
* spsB (SH1985): type-1 signal peptidase 1B [K03100; EC 3.4.21.89]
* sipB (SH2662): type-I signal peptidase SipB [K03100; EC 3.4.21.89]
* spsA (SH1986): type-I signal peptidase [K03100; EC 3.4.21.89]
* lsp (SH1718): Lipoprotein signal peptidase (Prolipoprotein signal peptidase) [K03101; EC 3.4.23.36]

This pathway is Protein export - Staphylococcus haemolyticus JCSC1435.
KEGG pathway sha03060
Class: Genetic Information Processing > Folding, sorting and degradation

The protein export is the active transport of proteins from the cytoplasm to the exterior of the cell, or to the periplasmic compartment in Gram-negative bacteria. The sec dependent pathway is the general protein export system that transports newly synthesized proteins into or across the cell membrane. The translocation channel is formed from a conserved trimeric membrane protein complex, called the Sec61/SecY complex. The twin-arginine translocation (Tat) pathway is another protein transport system that transports folded proteins in bacteria, archaea, and chloroplasts. Many Tat systems comprise three functionally different membrane proteins, TatA, TatB, and TatC, but TatA and TatE seem to have overlapping functions, with TatA having by far the more important role.
